EMBL GEMs Methylovulum psychrotolerans HV10 M2: 4 hydroxyphenylacetate catabolism
Organism: Methylovulum psychrotolerans HV10 M2
5 reactions and 1 gene.
The model file names no subsystems; reactions are grouped by the subsystem or pathway that their identifiers have in BiGG, VMH, KEGG or MetaCyc, so a group may be only a fragment of its pathway.

1. 4 hydroxyphenylacetate 3 monooxygenase FADH2, EC 1.14.14.9
   FADH2 + O2 + 4-Hydroxyphenylacetate -> FAD + H2O + 3-4-Dihydroxyphenylacetate  (cytosol)

2. 3 4 dihydroxyphenylacetate 2 3 dioxygenase, EC 1.13.11.15
   O2 + 3-4-Dihydroxyphenylacetate -> H+ + 2-Hydroxy-5-carboxymethylmuconate-Semialdehyde  (cytosol)

3. 5 carboxy 2 oxohept 3 enedioate decarboxylation
   H+ + 5-Carboxy-2-oxohept-3-enedioate -> CO2 + 2-Hydroxyhepta-2-4-dienedioate  (cytosol)
   Genes: WP_088617595.1

4. 2hh24dd hydratase
   H2O + 2-Hydroxyhepta-2-4-dienedioate -> 4-Hydroxy-2-ketopimelate  (cytosol)

5. 4h2kpi Lyase, EC 4.1.2.52
   4-Hydroxy-2-ketopimelate -> Pyruvate + Succinic semialdehyde  (cytosol)